Organism: Actinoplanes italicus. Proteins placed by automatic annotation (unreviewed entries).

Sub-pathway: (R)-pantoate from 3-methyl-2-oxobutanoate
Step 1 of 2: 3-methyl-2-oxobutanoate hydroxymethyltransferase (EC 2.1.2.11). Genes: panB (CLV67_103310, A0A2T0KJ54)
  (6R)-5,10-methylene-5,6,7,8-tetrahydrofolate + 3-methyl-2-oxobutanoate + H2O = 2-dehydropantoate + (6S)-5,6,7,8-tetrahydrofolate [RHEA:11824]
Step 2 of 2: 2-dehydropantoate 2-reductase (EC 1.1.1.169). Genes: CLV67_113183 (A0A2T0K6J1), CLV67_112246 (A0A2T0K6Y3)
  (R)-pantoate + NADP(+) = 2-dehydropantoate + NADPH + H(+) [RHEA:16233]

Sub-pathway: beta-alanine from L-aspartate
Step 1 of 1: aspartate 1-decarboxylase (EC 4.1.1.11). Genes: panD (CLV67_10844, A0A2T0KAR4)
  L-aspartate + H(+) = beta-alanine + CO2 [RHEA:19497]

Sub-pathway: (R)-pantothenate from (R)-pantoate and beta-alanine
Step 1 of 1: pantoate--beta-alanine ligase (AMP-forming) (EC 6.3.2.1). Genes: panC (CLV67_10845, A0A2T0KAP6)
  (R)-pantoate + beta-alanine + ATP = (R)-pantothenate + AMP + diphosphate + H(+) [RHEA:10912]

Pathway: (R)-pantothenate biosynthesis (cofactor biosynthesis) in Actinoplanes italicus.
